MapMan bin: Protein biosynthesis > aminoacyl-tRNA synthetase activities > glutamyl-tRNA-dependent amidotransferase complex
Species: Oryza sativa ssp. japonica
Database: MapMan bin assignment (PLAZA 5.0)
Identifier: 17.2.8
Parent bin: Protein biosynthesis > aminoacyl-tRNA synthetase activities
Child terms with annotated genes: Protein biosynthesis > aminoacyl-tRNA synthetase activities > glutamyl-tRNA-dependent amidotransferase complex > component GatA (1); Protein biosynthesis > aminoacyl-tRNA synthetase activities > glutamyl-tRNA-dependent amidotransferase complex > component GatB (1); Protein biosynthesis > aminoacyl-tRNA synthetase activities > glutamyl-tRNA-dependent amidotransferase complex > component GatC (1)

Protein biosynthesis > aminoacyl-tRNA synthetase activities > glutamyl-tRNA-dependent amidotransferase complex > component GatA (1):
- GATA

Protein biosynthesis > aminoacyl-tRNA synthetase activities > glutamyl-tRNA-dependent amidotransferase complex > component GatB (1):
- LOC4350686 (glutamyl-tRNA(Gln) amidotransferase subunit B, chloroplastic/mitochondrial-like)

Protein biosynthesis > aminoacyl-tRNA synthetase activities > glutamyl-tRNA-dependent amidotransferase complex > component GatC (1):
- LOC4333591 (glutamyl-tRNA(Gln) amidotransferase subunit C, chloroplastic/mitochondrial-like)
